Protein biosynthesis > ribosome biogenesis > large ribosomal subunit (LSU) > LSU processome > 60S ribosomal subunit cytoplasmic maturation > maturation factor (REIL)
Spirodela polyrhiza, MapMan bin assignment (MapMan store resource 545)

Identifier: 17.1.2.2.3.2
Parent bin: Protein biosynthesis > ribosome biogenesis > large ribosomal subunit (LSU) > LSU processome > 60S ribosomal subunit cytoplasmic maturation

Genes assigned to this bin (1):
- spipo28g0019400
